A KEGG organism pathway
Organism: Claveliimonas bilis (Prokaryotes > Bacteria > Clostridia > Claveliimonas)
Projected from a reference pathway through KEGG orthologs, so not all of it need apply to this organism.

Reactions:
Enzyme N6-(dihydrolipoyl)lysine <=> Enzyme N6-(lipoyl)lysine. Enzyme N6-(dihydrolipoyl)lysine + NAD+ <=> Enzyme N6-(lipoyl)lysine + NADH + H+ (R07618, EC 1.8.1.4). Catalysed by dihydrolipoyl dehydrogenase: EUBC25_18310.
Dihydrolipoylprotein <=> Lipoylprotein. Dihydrolipoylprotein + NAD+ <=> Lipoylprotein + NADH + H+ (R03815, EC 1.8.1.4). Catalysed by dihydrolipoyl dehydrogenase: EUBC25_18310.

This pathway is Lipoic acid metabolism - Claveliimonas bilis.
KEGG pathway cbil00785
Class: Metabolism > Metabolism of cofactors and vitamins

Modules complete in this genome:
Pyruvate oxidation, pyruvate => acetyl-CoA (M00307)
